Organism: Oryza barthii
Source: PlantRegMap
Method: promoter scan with the factor's binding motif, no further support

Genes with the motif in their promoter (359):
EPlOBAG00000000069, EPlOBAG00000000295, EPlOBAG00000000325, EPlOBAG00000000419, EPlOBAG00000000679, EPlOBAG00000000750, EPlOBAG00000000773, EPlOBAG00000000828, EPlOBAG00000001297, EPlOBAG00000001299, EPlOBAG00000001399, EPlOBAG00000001411, EPlOBAG00000001497, EPlOBAG00000001512, EPlOBAG00000001669, EPlOBAG00000002211, EPlOBAG00000002248, EPlOBAG00000002273, EPlOBAG00000002409, EPlOBAG00000002414, EPlOBAG00000002613, EPlOBAG00000002744, EPlOBAG00000002754, EPlOBAG00000002814, MED18,
OBART01G00080, OBART01G00550, OBART01G00570, OBART01G00820, OBART01G02200, OBART01G03230, OBART01G03700, OBART01G04120, OBART01G05450, OBART01G08300, OBART01G09220, OBART01G09830, OBART01G10140, OBART01G11670, OBART01G14280, OBART01G14740, OBART01G15500, OBART01G16480, OBART01G16880, OBART01G18490, OBART01G20150, OBART01G20160, OBART01G21010, OBART01G22100, OBART01G22860,
OBART01G24370, OBART01G25990, OBART01G26680, OBART01G27400, OBART01G28380, OBART01G30510, OBART01G30620, OBART01G30970, OBART01G32590, OBART01G33830, OBART01G34600, OBART01G34760, OBART01G39480, OBART01G39610, OBART01G39630, OBART01G42060, OBART01G42510, OBART01G43180, OBART01G45250, OBART02G04540, OBART02G07120, OBART02G07130, OBART02G07490, OBART02G08100, OBART02G10450,
OBART02G12300, OBART02G12650, OBART02G13270, OBART02G13280, OBART02G16420, OBART02G17240, OBART02G18210, OBART02G18370, OBART02G19440, OBART02G19930, OBART02G20200, OBART02G20250, OBART02G22080, OBART02G24030, OBART02G24580, OBART02G24890, OBART02G25250, OBART02G26380, OBART02G27680, OBART02G28550, OBART02G28610, OBART02G29140, OBART02G33720, OBART02G35360, OBART02G36810,
OBART02G37070, OBART02G38150, OBART02G38300, OBART03G01210, OBART03G02500, OBART03G05000, OBART03G05240, OBART03G05380, OBART03G05500, OBART03G06140, OBART03G07060, OBART03G08470, OBART03G13630, OBART03G15360, OBART03G16570, OBART03G17070, OBART03G17160, OBART03G18350, OBART03G19330, OBART03G21500, OBART03G21830, OBART03G23340, OBART03G24300, OBART03G24990, OBART03G25090,
OBART03G25270, OBART03G27380, OBART03G27390, OBART03G28790, OBART03G29230, OBART03G31780, OBART03G34860, OBART03G36240, OBART03G37150, OBART03G39260, OBART03G39570, OBART03G39720, OBART03G40740, OBART03G41160, OBART03G41840, OBART04G01400, OBART04G01480, OBART04G01820, OBART04G02480, OBART04G04770, OBART04G05670, OBART04G08320, OBART04G08820, OBART04G09540, OBART04G09550,
OBART04G10110, OBART04G11910, OBART04G12180, OBART04G13260, OBART04G14980, OBART04G15140, OBART04G16610, OBART04G18050, OBART04G18370, OBART04G19340, OBART04G19910, OBART04G20460, OBART04G21370, OBART04G21890, OBART04G23720, OBART04G24150, OBART04G25000, OBART04G25380, OBART04G25660, OBART04G26350, OBART04G27580, OBART04G27810, OBART04G28010, OBART04G28390, OBART04G30340,
OBART05G01710, OBART05G01730, OBART05G02620, OBART05G02990, OBART05G03880, OBART05G10400, OBART05G11200, OBART05G13010, OBART05G13510, OBART05G14730, OBART05G15190, OBART05G17840, OBART05G19870, OBART05G22820, OBART05G24480, OBART05G24730, OBART05G24900, OBART05G25950, OBART05G26930, OBART05G27310, OBART05G28180, OBART06G00950, OBART06G01650, OBART06G02000, OBART06G02590,
OBART06G03100, OBART06G05680, OBART06G05770, OBART06G05980, OBART06G06600, OBART06G08160, OBART06G08840, OBART06G09350, OBART06G09580, OBART06G10190, OBART06G12090, OBART06G12360, OBART06G12460, OBART06G13000, OBART06G15880, OBART06G17060, OBART06G17170, OBART06G19330, OBART06G19560, OBART06G22140, OBART06G26180, OBART06G26320, OBART06G26400, OBART07G00040, OBART07G00370,
OBART07G01260, OBART07G01390, OBART07G01720, OBART07G02360, OBART07G03220, OBART07G03910, OBART07G03920, OBART07G05050, OBART07G10570, OBART07G10880, OBART07G12430, OBART07G13230, OBART07G13400, OBART07G13710, OBART07G14980, OBART07G16410, OBART07G16690, OBART07G18590, OBART07G20100, OBART07G22340, OBART07G22780, OBART07G23840, OBART07G24350, OBART07G25940, OBART07G26500,
OBART07G26510, OBART07G26670, OBART07G27170, OBART07G27450, OBART08G00290, OBART08G00380, OBART08G02120, OBART08G02680, OBART08G03860, OBART08G03980, OBART08G05080, OBART08G05740, OBART08G06340, OBART08G06420, OBART08G07850, OBART08G08020, OBART08G08130, OBART08G09320, OBART08G09490, OBART08G09930, OBART08G11650, OBART08G12030, OBART08G12270, OBART08G13890, OBART08G13920,
OBART08G17150, OBART08G18790, OBART08G19340, OBART08G19820, OBART08G21260, OBART08G21900, OBART08G23140, OBART09G02290, OBART09G02720, OBART09G02850, OBART09G06780, OBART09G07490, OBART09G08410, OBART09G08420, OBART09G08850, OBART09G09560, OBART09G11990, OBART09G13110, OBART09G13840, OBART09G14140, OBART09G14830, OBART09G15590, OBART09G16200, OBART09G19080, OBART10G01080,
OBART10G03070, OBART10G05320, OBART10G06230, OBART10G06240, OBART10G08190, OBART10G08830, OBART10G09430, OBART10G10240, OBART10G11270, OBART10G13460, OBART10G16800, OBART10G16880, OBART10G16890, OBART10G18200, OBART10G18750, OBART10G19160, OBART10G19860, OBART11G00020, OBART11G01010, OBART11G03600, OBART11G07270, OBART11G12140, OBART11G12540, OBART11G12880, OBART11G13600,
OBART11G16180, OBART11G17590, OBART11G17940, OBART11G19330, OBART11G19690, OBART11G19950, OBART11G20050, OBART11G21540, OBART11G23610, OBART12G00110, OBART12G03890, OBART12G04450, OBART12G05130, OBART12G05160, OBART12G05570, OBART12G05860, OBART12G06170, OBART12G10300, OBART12G10660, OBART12G10670, OBART12G10750, OBART12G13000, OBART12G14620, OBART12G14700, OBART12G14710,
OBART12G16220, OBART12G16380, OBART12G18020, OBART12G18920, OBART12G19700, OBART12G19740, OBART12G20070, OBART12G20170, PFK

Regulon: OBART03G02540 targets
